Pathway: Biotin metabolism - Pseudidiomarina andamanensis
KEGG pathway panm00780
Organism: Pseudidiomarina andamanensis (Prokaryotes > Bacteria > other Gammaproteobacteria > Pseudidiomarina)
The steps and any description are KEGG's general ones. This genome's genes are matched to them by orthology.
Only part of this genome's gene assignments is listed here.
Class: Metabolism > Metabolism of cofactors and vitamins

Biotin (vitamin H or vitamin B7) is the essential cofactor of biotin-dependent carboxylases, such as pyruvate carboxylase and acetyl-CoA carboxylase. Mammals cannot synthesize biotin, while in bacteria, fungi, and plants it is synthesized from pimelate thioester through different pathways. In E. coli and many organisms, pimelate thioester is derived from malonyl-ACP. The pathway starts with the methylation to malonyl-ACP methyl ester, followed by the fatty acid chain elongation cycle to form pimeloyl-ACP methyl ester, which is then demethylated to form pimeloyl-ACP. Pimeloyl-ACP is converted to biotin through the final four steps in the biotin bicyclic ring assembly, which are conserved among biotin-producing organisms. In B. subtilis, biotin is derived from pimeloyl-ACP formed by oxidative cleavage of long-chain acyl-ACPs. Some bacteria synthesize biotin from pimeloyl-CoA derived from pimelate. Biotin is covalently attached to biotin-dependent carboxylase by biotin protein ligase, also known as holocarboxylase synthase in mammals, to form an active holocarboxylase. After degradation of the biotinylated carboxylase into biocytin, it is further degraded by biotinidase to release free biotin, which is recycled in holocarboxylase synthesis. Biotin is catabolized by beta-oxidation of the valeric acid side chain or oxidation of sulfur in the heterocyclic ring.

Pimeloyl-ACP biosynthesis, BioC-BioH pathway, malonyl-ACP => pimeloyl-ACP (module M00572, partly present)
(1) Malonyl-[acyl-carrier protein] => Malonyl-[acp] methyl ester. S-Adenosyl-L-methionine + Malonyl-[acyl-carrier protein] <=> S-Adenosyl-L-homocysteine + Malonyl-[acp] methyl ester (R09543, EC 2.1.1.197). Catalysed by malonyl-CoA O-methyltransferase: bioC (D3795_02785).
(2) Malonyl-[acp] methyl ester => 3-Ketoglutaryl-[acp] methyl ester. Malonyl-[acp] methyl ester + Malonyl-[acyl-carrier protein] <=> 3-Ketoglutaryl-[acp] methyl ester + CO2 + Acyl-carrier protein (R10115, EC 2.3.1.41). Catalysed by 3-oxoacyl-[acyl-carrier-protein] synthase I: D3795_00765.
(3) 3-Ketoglutaryl-[acp] methyl ester => 3-Hydroxyglutaryl-[acp] methyl ester. Reaction R10116.
(4) 3-Hydroxyglutaryl-[acp] methyl ester => Enoylglutaryl-[acp] methyl ester. 3-Hydroxyglutaryl-[acp] methyl ester <=> Enoylglutaryl-[acp] methyl ester + H2O (R10117, EC 4.2.1.59). Catalysed by 3-hydroxyacyl-[acyl-carrier-protein] dehydratase: fabZ (D3795_02310).
(5) Enoylglutaryl-[acp] methyl ester => Glutaryl-[acp] methyl ester. Reaction R10118.
(6) Glutaryl-[acp] methyl ester => 3-Ketopimeloyl-[acp] methyl ester. Glutaryl-[acp] methyl ester + Malonyl-[acyl-carrier protein] <=> 3-Ketopimeloyl-[acp] methyl ester + CO2 + Acyl-carrier protein (R10119, EC 2.3.1.41). Catalysed by 3-oxoacyl-[acyl-carrier-protein] synthase I: D3795_00765.
(7) 3-Ketopimeloyl-[acp] methyl ester => 3-Hydroxypimeloyl-[acp] methyl ester. Reaction R10120.
(8) 3-Hydroxypimeloyl-[acp] methyl ester => Enoylpimeloyl-[acp] methyl ester. 3-Hydroxypimeloyl-[acp] methyl ester <=> Enoylpimeloyl-[acp] methyl ester + H2O (R10121, EC 4.2.1.59). Catalysed by 3-hydroxyacyl-[acyl-carrier-protein] dehydratase: fabZ.
(9) Enoylpimeloyl-[acp] methyl ester => Pimeloyl-[acyl-carrier protein] methyl ester. Reaction R10122.
(10) Pimeloyl-[acyl-carrier protein] methyl ester => Pimeloyl-[acyl-carrier protein]. Pimeloyl-[acyl-carrier protein] methyl ester + H2O <=> Pimeloyl-[acyl-carrier protein] + Methanol (R09725, EC 3.1.1.85). Catalysed by pimeloyl-[acyl-carrier protein] methyl ester esterase: bioH (D3795_09895).

Further reactions
7,8-Diaminononanoate => Dethiobiotin. ATP + 7,8-Diaminononanoate + CO2 <=> ADP + Orthophosphate + Dethiobiotin (R03182, EC 6.3.3.3). Catalysed by dethiobiotin synthetase: bioD (D3795_02790).
Dethiobiotin => Biotin. Dethiobiotin + Sulfur donor + 2 S-Adenosyl-L-methionine + 2 e- + 2 H+ <=> Biotin + 2 L-Methionine + 2 5'-Deoxyadenosine (R01078, EC 2.8.1.6). Catalysed by biotin synthase: bioB (D3795_02775).
8-Amino-7-(carboxyamino)nonanoate => Dethiobiotin. 8-Amino-7-(carboxyamino)nonanoate + ATP <=> Dethiobiotin + ADP + Orthophosphate (R12934, EC 6.3.3.3). Catalysed by dethiobiotin synthetase: bioD.
Biotin => Biotinyl-5'-AMP. ATP + Biotin <=> Diphosphate + Biotinyl-5'-AMP (R01074, EC 6.3.4.15). Catalysed by BirA family transcriptional regulator, biotin operon repressor / biotin---[acetyl-CoA-carboxylase] ligase: birA (D3795_05510).
Biotinyl-5'-AMP => Holo-[carboxylase]. Biotinyl-5'-AMP + Apo-[carboxylase] <=> AMP + Holo-[carboxylase] (R05145, EC 6.3.4.15). Catalysed by BirA family transcriptional regulator, biotin operon repressor / biotin---[acetyl-CoA-carboxylase] ligase: birA.

Modules complete in this genome
Biotin biosynthesis, pimeloyl-ACP/CoA => biotin (M00123)
